Organism: Magnolia biondii
Source: MapMan bin assignment (PLAZA 5.0)

Genes assigned to this bin (8):
MBI02_g27730_MAGBIO, MBI04_g37714_MAGBIO, MBI07_g19556_MAGBIO, MBI10_g09191_MAGBIO, MBI10_g17802_MAGBIO, MBI10_g41370_MAGBIO, MBI10_g43119_MAGBIO, MBI13_g34259_MAGBIO

MapMan bin: Cell wall organisation > pectin > modification and degradation > pectate lyase
Identifier: 21.3.5.2
Parent bin: Cell wall organisation > pectin > modification and degradation
